Nitric oxide reduction in Citrobacter arsenatis

Class: Nitrogen metabolism. Proteins placed by automatic annotation (unreviewed entries).

Member. Genes: norW (E1B03_20705, A0A4P6WMI2)
  2 reduced [nitric oxide reductase rubredoxin domain] + NAD(+) + H(+) = 2 oxidized [nitric oxide reductase rubredoxin domain] + NADH [RHEA:42960]
Other members. Genes: norR (E1B03_20695, A0A4P6WNW0), norV (E1B03_20700, A0A4P6WUK8)
